L-leucine biosynthesis in Boseongicola aestuarii

Class: Amino-acid biosynthesis. Proteins placed by automatic annotation (unreviewed entries).

Sub-pathway: L-leucine from 3-methyl-2-oxobutanoate
Step 1 of 4: 2-isopropylmalate synthase (EC 2.3.3.13). Genes: leuA_2 (BOA8489_02230, A0A238J1C2)
  3-methyl-2-oxobutanoate + acetyl-CoA + H2O = (2S)-2-isopropylmalate + CoA + H(+) [RHEA:21524]
Step 2 of 4: 3-isopropylmalate dehydratase (EC 4.2.1.33). Genes: leuC_1 (BOA8489_02956, A0A238J2D2), leuD (BOA8489_02957, A0A238J2H9), leuD1 (BOA8489_03867, A0A238J5T5), leuC_2 (BOA8489_03868, A0A238J773)
  (2R,3S)-3-isopropylmalate = (2S)-2-isopropylmalate [RHEA:32287]
Step 3 of 4: 3-isopropylmalate dehydrogenase (EC 1.1.1.85). Genes: leuB_2 (BOA8489_02960, A0A238J4E6)
  (2R,3S)-3-isopropylmalate + NAD(+) = 4-methyl-2-oxopentanoate + CO2 + NADH [RHEA:32271]
Step 4 of 4: branched-chain-amino-acid transaminase (EC 2.6.1.42). Genes: ilvE_2 (BOA8489_03255, A0A238J485)
  L-valine + 2-oxoglutarate = 3-methyl-2-oxobutanoate + L-glutamate [RHEA:24813]
  L-leucine + 2-oxoglutarate = 4-methyl-2-oxopentanoate + L-glutamate [RHEA:18321]
  L-isoleucine + 2-oxoglutarate = (S)-3-methyl-2-oxopentanoate + L-glutamate [RHEA:24801]
